LPS lipid A biosynthesis in Rhodoferax fermentans

Class: Bacterial outer membrane biogenesis. Proteins placed by automatic annotation (unreviewed entries).

Member: UDP-N-acetylglucosamine diphosphorylase (EC 2.7.7.23); glucosamine-1-phosphate N-acetyltransferase (EC 2.3.1.157). Genes: glmU (RF819_07075, A0A1T1AR04)
  N-acetyl-alpha-D-glucosamine 1-phosphate + UTP + H(+) = UDP-N-acetyl-alpha-D-glucosamine + diphosphate [RHEA:13509]
  alpha-D-glucosamine 1-phosphate + acetyl-CoA = N-acetyl-alpha-D-glucosamine 1-phosphate + CoA + H(+) [RHEA:13725]
Member: UDP-3-O-(3-hydroxymyristoyl)glucosamine N-acyltransferase (EC 2.3.1.191). Genes: lpxD (RF819_00990, A0A1T1AMW9)
  a UDP-3-O-[(3R)-3-hydroxyacyl]-alpha-D-glucosamine + a (3R)-hydroxyacyl-[ACP] = a UDP-2-N,3-O-bis[(3R)-3-hydroxyacyl]-alpha-D-glucosamine + holo-[ACP] + H(+) [RHEA:53836]
Member: lipid-A-disaccharide synthase (EC 2.4.1.182). Genes: lpxB (RF819_00975, A0A1T1AMU2)
  a lipid X + a UDP-2-N,3-O-bis[(3R)-3-hydroxyacyl]-alpha-D-glucosamine = a lipid A disaccharide + UDP + H(+) [RHEA:67828]
